# DNA replication - Microbacterium arborescens
KEGG pathway mark03030
Organism: Microbacterium arborescens (Prokaryotes > Bacteria > Actinomycetota > Microbacterium)
Derived from the reference map by orthology, which does not show that the pathway is active here.
Class: Genetic Information Processing > Replication and repair

Genes
  QUC20_08330: 3'-5' exonuclease [K02342; EC 2.7.7.7]
  QUC20_09085: exonuclease domain-containing protein [K02342; EC 2.7.7.7]
  dnaE (QUC20_05905): DNA polymerase III subunit alpha [K02337; EC 2.7.7.7]
  QUC20_04725: DNA polymerase III subunit gamma and tau [K02343; EC 2.7.7.7]
  QUC20_10905: DNA polymerase III subunit delta' [K02341; EC 2.7.7.7]
  QUC20_08245: DNA polymerase III subunit delta [K02340; EC 2.7.7.7]
  dnaN (QUC20_00015): DNA polymerase III subunit beta [K02338; EC 2.7.7.7]
  dnaB (QUC20_15640): replicative DNA helicase [K02314; EC 5.6.2.3]
  dnaG (QUC20_06305): DNA primase [K02316; EC 2.7.7.101]
  ssb (QUC20_07905): single-stranded DNA-binding protein [K03111]
  QUC20_15665: single-stranded DNA-binding protein [K03111]
  QUC20_02105: ribonuclease H [K03469; EC 3.1.26.4]
  QUC20_07545: ribonuclease HII [K03470; EC 3.1.26.4]
  polA (QUC20_08535): DNA polymerase I [K02335; EC 2.7.7.7]
  ligA (QUC20_07775): NAD-dependent DNA ligase LigA [K01972; EC 6.5.1.2]
